Purine biosynthesis in Paroceanicella profunda D4M1

Genome GCF_005887635.2 (Alphaproteobacteria); 17 of 20 orthologous groups present.

- PurF, Glutamine phosphoribosylpyrophosphate amidotransferase (COG0034; EC 2.4.2.14): FDP22_RS11680 (WP_138573151.1, 485 aa)
- PurD, Phosphoribosylamine-glycine ligase (COG0151; EC 6.3.4.13): FDP22_RS14205 (WP_138574653.1, 423 aa)
- PurN, Folate-dependent phosphoribosylglycinamide formyltransferase (COG0299; EC 2.1.2.2): FDP22_RS12415 (WP_138578960.1, 198 aa)
- PurU, Formyltetrahydrofolate hydrolase (COG0788; EC 3.5.1.10): FDP22_RS01325 (WP_138578795.1, 294 aa)
- PurL1, Phosphoribosylformylglycinamidine (FGAM) synthase, synthetase domain (COG0046; EC 6.3.5.3): FDP22_RS10330 (WP_138572664.1, 725 aa)
- PurL2, Phosphoribosylformylglycinamidine (FGAM) synthase, glutamine amidotransferase domain (COG0047; EC 6.3.5.3): FDP22_RS10810 (WP_138572843.1, 232 aa)
- PurS, Phosphoribosylformylglycinamidine (FGAM) synthase, PurS subunit (COG1828; EC 6.3.5.3): FDP22_RS10815 (WP_138572845.1, 79 aa)
- PurM, Phosphoribosylaminoimidazole (AIR) synthetase (COG0150; EC 6.3.3.1): FDP22_RS12420 (WP_138578854.1, 348 aa)
- PurK, Phosphoribosylaminoimidazole carboxylase (NCAIR synthetase) (COG0026; EC 6.3.4.18): FDP22_RS11190 (WP_138572977.1, 357 aa)
- PurE, Phosphoribosylcarboxyaminoimidazole (NCAIR) mutase (COG0041; EC 5.4.99.18): FDP22_RS11195 (WP_138572979.1, 163 aa)
- PurC, Phosphoribosylaminoimidazole-succinocarboxamide (SAICAR) synthase (COG0152; EC 6.3.2.6): FDP22_RS10820 (WP_138572847.1, 256 aa), FDP22_RS17745 (WP_205910815.1, 317 aa)
- PurB, Adenylosuccinate lyase (COG0015; EC 4.3.2.2): FDP22_RS00935 (WP_138577164.1, 440 aa), FDP22_RS08660 (WP_138572108.1, 432 aa)
- PurH, Phosphoribosylaminoimidazolecarboxamide formyltransferase (AICAR transformylase) (COG0138; EC 2.1.2.3): FDP22_RS08355 (WP_138572161.1, 528 aa)
- PurA, Adenylosuccinate synthase (COG0104; EC 6.3.4.4): FDP22_RS14155 (WP_138574637.1, 430 aa)
- GuaB, IMP dehydrogenase/GMP reductase (COG0516; EC 1.1.1.205): FDP22_RS14475 (WP_138574759.1, 484 aa)
- GuaA1, GMP synthase, glutamine amidotransferase domain (COG0518; EC 6.3.5.2): FDP22_RS10390 (WP_138572684.1, 246 aa), FDP22_RS16700 (WP_138579084.1, 519 aa)
- GuaA2, GMP synthase, PP-ATPase domain/subunit (COG0519; EC 6.3.5.2): FDP22_RS16700 (WP_138579084.1, 519 aa)
Not found in this genome: PurT (COG0027), PurP (COG1759), PurO (COG3363)
